Organism: Sequoiadendron giganteum
Source: MapMan bin assignment (PLAZA 5.0)

Subgroup 1 (3):
SEGI_09498, SEGI_32228, SEGI_41485

Subgroup 2 (1):
SEGI_29668

MapMan bin: Protein modification > phosphorylation > TKL protein kinase superfamily > RLCK-VIII receptor-like protein kinase families
Identifier: 18.4.1.38
Parent bin: Protein modification > phosphorylation > TKL protein kinase superfamily
Child terms with annotated genes: Protein modification > phosphorylation > TKL protein kinase superfamily > RLCK-VIII receptor-like protein kinase families > receptor-like protein kinase (RLCK-VIII) (3); Protein modification > phosphorylation > TKL protein kinase superfamily > RLCK-VIII receptor-like protein kinase families > receptor-like protein kinase (RLCK-VIII-sis) (1)
